A KEGG organism pathway
Organism: Rickettsia felis (Prokaryotes > Bacteria > Alphaproteobacteria > Rickettsia)
Derived from the reference map by orthology, which does not show that the pathway is active here.

[Reaction sequence 1]
1. Acetyl-CoA <=> Acetyl phosphate. Acetyl-CoA + Orthophosphate <=> CoA + Acetyl phosphate (R00230, EC 2.3.1.8). Catalysed by phosphate acetyltransferase: pta (RF_0096).
2. Acetyl phosphate <=> Acetate. ATP + Acetate <=> ADP + Acetyl phosphate (R00315, EC 2.7.2.1). Catalysed by acetate kinase: ackA (RF_0097).

[Further reactions]
- L-Glutamate => 2-Oxoglutarate. L-Glutamate + NAD+ + H2O <=> 2-Oxoglutarate + Ammonia + NADH + H+ (R00243, EC 1.4.1.2). Catalysed by glutamate dehydrogenase: RF_1213.

This pathway is Taurine and hypotaurine metabolism - Rickettsia felis.
KEGG pathway rfe00430
Class: Metabolism > Metabolism of other amino acids

[Modules complete in this genome]
- Phosphate acetyltransferase-acetate kinase pathway, acetyl-CoA => acetate (M00579)
